Hydrogen sulfide biosynthesis in Marinihelvus fidelis

Class: Sulfur metabolism. Proteins placed by automatic annotation (unreviewed entries).

Sub-pathway: sulfite from sulfate
Step 1 of 3: sulfate adenylyltransferase (EC 2.7.7.4); adenylyl-sulfate kinase (EC 2.7.1.25). Genes: cysC (F3N42_11160, A0A5N0TC47)
  sulfate + ATP + H(+) = adenosine 5'-phosphosulfate + diphosphate [RHEA:18133]
  adenosine 5'-phosphosulfate + ATP = 3'-phosphoadenylyl sulfate + ADP + H(+) [RHEA:24152]
Step 3 of 3: phosphoadenylyl-sulfate reductase (thioredoxin) (EC 1.8.4.8). Genes: cysH (F3N42_00190, A0A5N0THP6)
  [thioredoxin]-disulfide + sulfite + adenosine 3',5'-bisphosphate + 2 H(+) = [thioredoxin]-dithiol + 3'-phosphoadenylyl sulfate [RHEA:11724]

Sub-pathway: hydrogen sulfide from sulfite (NADPH route)
Step 1 of 1: assimilatory sulfite reductase (NADPH) (EC 1.8.1.2). Genes: F3N42_00200 (A0A5N0TG48), cysI (F3N42_00195, A0A5N0TL21)
  hydrogen sulfide + 3 NADP(+) + 3 H2O = sulfite + 3 NADPH + 4 H(+) [RHEA:13801]
